Roseitalea-porphyridii (paromita98/RECONSTRUCTION-OF-GENOME-SCALE-METABOLIC-MODEL): fatty acid beta-oxidation III (unsaturated, odd number)
Organism: Roseitalea porphyridii
5 reactions and 2 genes.

1. 3-cis-Dodecenoyl-CoA delta3-cis-delta2-trans-isomerase (rxn02869_c0), EC 5.3.3.8
   (3Z)-Dodecenoyl-CoA <-> H+ + (2E)-Dodecenoyl-CoA  (cytosol)
   Genes: NZ_CP036532_1_2273782_2271833 or NZ_CP036532_1_379266_381437

2. cis,cis-3,6-Dodecadienoyl-CoA delta3-cis-delta2-trans-isomerase (rxn03254_c0), EC 5.3.3.8
   cis,cis-3,6-Dodecadienoyl-CoA <-> trans,cis-Lauro-2,6-dienoyl-CoA  (cytosol)
   Genes: NZ_CP036532_1_2273782_2271833 or NZ_CP036532_1_379266_381437

3. hexadecenoyl-coa cis-trans isomerization (rxn08706_c0), EC 5.3.3.8
   Hexadecenoyl-CoA -> H+ + (2E)-Hexadecenoyl-CoA  (cytosol)
   Genes: NZ_CP036532_1_2273782_2271833 or NZ_CP036532_1_379266_381437

4. Octadecenoyl-coa cis-trans isomerization (rxn09038_c0), EC 5.3.3.8
   Octadecenoyl-CoA -> (2E)-Octadecenoyl-CoA  (cytosol)
   Genes: NZ_CP036532_1_2273782_2271833 or NZ_CP036532_1_379266_381437

5. tetradecenoyl-coa cis-trans isomerization (rxn09288_c0), EC 5.3.3.8
   Tetradecenoyl-CoA -> H+ + (2E)-Tetradecenoyl-CoA  (cytosol)
   Genes: NZ_CP036532_1_2273782_2271833 or NZ_CP036532_1_379266_381437

Genes: NZ_CP036532_1_2273782_2271833, NZ_CP036532_1_379266_381437